Pathway: Mismatch repair - Alloalcanivorax venustensis
KEGG pathway avj03430
Organism: Alloalcanivorax venustensis (Prokaryotes > Bacteria > other Gammaproteobacteria > Alloalcanivorax)
The steps and any description are KEGG's general ones. This genome's genes are matched to them by orthology.
Only part of this genome's gene assignments is listed here.
Class: Genetic Information Processing > Replication and repair

Genes
  dnaN (ACMG4O_03100): DNA polymerase III subunit beta [K02338; EC 2.7.7.7]
  mutS (ACMG4O_13025): DNA mismatch repair protein MutS [K03555]
